One subsystem of EMBL GEMs Bacillus korlensis NBRC 107688, a genome-scale metabolic model of Bacillus korlensis NBRC 107688: 7 reactions and 11 genes.
The model file names no subsystems; reactions are grouped by the subsystem or pathway that their identifiers have in BiGG, VMH, KEGG or MetaCyc, so a group may be only a fragment of its pathway.

reaction | equation | compartment | EC | gene rule | PMID
Alanine racemase | L-Alanine <=> D-Alanine | cytosol | 5.1.1.1 | WP_066060025.1 | -
L-alanine transaminase | 2-Oxoglutarate + L-Alanine <=> L-Glutamate + Pyruvate | cytosol | 2.6.1.2 | WP_066051888.1 or WP_066056096.1 | -
Aspartate transaminase | 2-Oxoglutarate + L-Aspartate <=> L-Glutamate + Oxaloacetate | cytosol | 2.6.1.1 | WP_066047644.1 or WP_066051888.1 | -
L-asparaginase | L-Asparagine + H2O => L-Aspartate + Ammonium | cytosol | 3.5.1.38 | WP_066047538.1 or WP_066051744.1 | -
Asparagine synthase (glutamine-hydrolysing) | L-Aspartate + ATP + L-Glutamine + H2O => AMP + L-Asparagine + L-Glutamate + H+ + Diphosphate | cytosol | 6.3.5.4 | WP_066054598.1 or WP_066056212.1 or WP_066057547.1 | -
Asparagine synthetase | L-Aspartate + ATP + Ammonium => AMP + L-Asparagine + H+ + Diphosphate | cytosol | 6.3.1.1 | WP_066056191.1 | -
L-aspartate oxidase | L-Aspartate + H2O + O2 => Hydrogen peroxide + Ammonium + Oxaloacetate | cytosol | 1.4.3.2 | WP_066050072.1 | -

Subsystem: Alanine and Aspartate Metabolism